Path2Models BMID000000142021: Propanoate metabolism
Organism: Pyrobaculum oguniense (strain DSM 13380 / JCM 10595 / TE7)
14 reactions and 25 genes.
The model assigns no subsystems; reactions are grouped by the KEGG pathway of their KEGG reaction, so a group may be only a fragment of its pathway. Arrows are two-way because the pipeline did not curate directions.

1. Acetyl-CoA:acetyl-CoA C-acetyltransferase, EC 2.3.1.16, 2.3.1.9
   CoA + acetoacetyl-CoA(4-) ⇌ 2 acetyl-CoA(4-)  (intracellular)
   Genes: Pogu_1207 or Pogu_1346 or Pogu_1904 or Pogu_1982 or Pogu_1983 or Pogu_1986 or Pogu_2093 or Pogu_2672 or Pogu_2674

2. 3-Oxopropanoate:NAD+ oxidoreductase (decarboxylating, CoA-acetylating), EC 1.2.1.-, 1.2.1.18, 1.2.1.27
   CoA + 3-oxopropanoate + NAD(+) ⇌ NADH(2-) + CO(2) + acetyl-CoA(4-)  (intracellular)
   Genes: Pogu_1792

3. 3-Oxopropanoate:NADP+ oxidoreductase (decarboxylating, CoA-acetylating), EC 1.2.1.-, 1.2.1.18
   CO(2) + acetyl-CoA(4-) + NADPH ⇌ CoA + 3-oxopropanoate + NADP(+)  (intracellular)
   Genes: Pogu_1792

4. beta-alanine:2-oxoglutarate aminotransferase, EC 2.6.1.19, 2.6.1.55
   3-oxopropanoate + L-glutamate ⇌ beta-alanine zwitterion + 2-oxoglutarate  (intracellular)
   Genes: Pogu_2303

5. L-Alanine:3-oxopropanoate aminotransferase, EC 2.6.1.18
   3-oxopropanoate + L-alanine zwitterion ⇌ beta-alanine zwitterion + pyruvate  (intracellular)
   Genes: Pogu_2303

6. 3-oxopropanoate:NADP+ oxidoreductase (CoA-malonylating), EC 1.2.1.-, 1.2.1.18, 1.2.1.75
   H(+) + malonyl-CoA(5-) + NADPH ⇌ CoA + 3-oxopropanoate + NADP(+)  (intracellular)
   Genes: Pogu_1792

7. (S)-Methylmalonate semialdehyde:NAD+ oxidoreductase (CoA-propanoylating), EC 1.2.1.27
   CoA + NAD(+) + (S)-methylmalonate semialdehyde ⇌ NADH(2-) + CO(2) + propionyl-CoA(4-)  (intracellular)
   Genes: Pogu_1792

8. 2-oxobutanoate:ferredoxin 2-oxidoreductase (CoA-propanoylating), EC 1.2.7.1, 1.2.7.2
   2 H(+) + CO(2) + 2 reduced ferredoxin + propionyl-CoA(4-) ⇌ CoA + 2-oxobutanoate + 2 oxidized ferredoxin  (intracellular)
   Genes: Pogu_0426 or Pogu_0427 or Pogu_0428 or Pogu_0429 or Pogu_2284 or Pogu_2285 or Pogu_2286 or Pogu_2287

9. 3-Oxopropanoate:NAD+ oxidoreductase (decarboxylating, CoA-acetylating), EC 1.2.1.18
   H(+) + NADH(2-) + (R)-methylmalonyl-CoA(5-) ⇌ CoA + NAD(+) + (S)-methylmalonate semialdehyde  (intracellular)
   Genes: Pogu_1792

10. Propionyladenylate:CoA propionyltransferase, EC 6.2.1.1, 6.2.1.17
   H(+) + AMP + propionyl-CoA(4-) ⇌ CoA + propanoyl-AMP(1-)  (intracellular)
   Genes: Pogu_0827 or Pogu_1406 or Pogu_1993

11. ATP:propanoate adenylyltransferase, EC 2.8.3.1, 6.2.1.1, 6.2.1.17
   H(+) + ATP + propionate ⇌ diphosphate(3-) + propanoyl-AMP(1-)  (intracellular)
   Genes: Pogu_0827 or Pogu_1406 or Pogu_1993

12. 2-Hydroxybutane-1,2,3-tricarboxylate hydro-lyase, EC 4.2.1.79
   (2R,3S)-2-methylcitrate ⇌ (Z)-but-2-ene-1,2,3-tricarboxylate + H2O  (intracellular)
   Genes: Pogu_1553

13. Succinate:CoA ligase (ADP-forming), EC 6.2.1.4, 6.2.1.5
   ADP + phosphate + succinyl-CoA(5-) ⇌ CoA + succinate(2-) + ATP  (intracellular)
   Genes: Pogu_0684 or Pogu_0685

14. Succinate:CoA ligase (GDP-forming), EC 6.2.1.4
   H(+) + CoA + succinate(2-) + GTP ⇌ GDP(2-) + phosphate + succinyl-CoA(5-)  (intracellular)
   Genes: Pogu_0684 or Pogu_0685

Genes: Pogu_0684, Pogu_0685, Pogu_1207, Pogu_1346, Pogu_1904, Pogu_1982, Pogu_1983, Pogu_1986, Pogu_2093, Pogu_2672, Pogu_2674, Pogu_1792, Pogu_2303, Pogu_1553, Pogu_0827, Pogu_1406, Pogu_1993, Pogu_0426, Pogu_0427, Pogu_0428, Pogu_0429, Pogu_2284, Pogu_2285, Pogu_2286, Pogu_2287